# AT1G20640 targets

Organism: Arabidopsis thaliana
Source: PlantRegMap
Method: promoter scan with the factor's binding motif, no further support

Genes with the motif in their promoter (496):
ABCB22, ABCC12, ABCI7, ACR6, ACS12, ADK2, AKRP, AMT1;4, APC4, APO2, APP1, APX1, ASHH3, AT1G01115, AT1G01725, AT1G02070, AT1G02816, AT1G03320, AT1G04420, AT1G05240, AT1G06540, AT1G06900, AT1G07210, AT1G07580, AT1G07885,
AT1G07990, AT1G08165, AT1G09460, AT1G09483, AT1G09820, AT1G09995, AT1G10770, AT1G10890, AT1G14170, AT1G15125, AT1G15170, AT1G15290, AT1G16100, AT1G16430, AT1G17300, AT1G18090, AT1G18130, AT1G18382, AT1G18900, AT1G20210, AT1G20680, AT1G20740, AT1G21800, AT1G21940, AT1G22080,
AT1G22100, AT1G24220, AT1G24350, AT1G24390, AT1G26380, AT1G26390, AT1G26400, AT1G28810, AT1G29160, AT1G29355, AT1G29560, AT1G32360, AT1G33830, AT1G36942, AT1G43005, AT1G43630, AT1G45236, AT1G47310, AT1G47885, AT1G48540, AT1G50160, AT1G50620, AT1G51080, AT1G51110, AT1G51480,
AT1G51790, AT1G51810, AT1G51915, AT1G53040, AT1G54355, AT1G54770, AT1G55152, AT1G55175, AT1G62780, AT1G63230, AT1G63550, AT1G63660, AT1G64140, AT1G64142, AT1G69485, AT1G69550, AT1G70518, AT1G72860, AT1G73320, AT1G73460, AT1G73470, AT1G74140, AT1G74270, AT1G74280, AT1G74300,
AT1G74910, AT1G74929, AT1G76910, AT1G79260, AT2G01060, AT2G01070, AT2G03230, AT2G13640, AT2G13900, AT2G14080, AT2G14255, AT2G15110, AT2G16676, AT2G19893, AT2G20330, AT2G21040, AT2G21860, AT2G22030, AT2G22960, AT2G23348, AT2G23920, AT2G24681, AT2G24683, AT2G25890, AT2G26380,
AT2G27780, AT2G28440, AT2G28480, AT2G29710, AT2G29780, AT2G29800, AT2G30480, AT2G30984, AT2G32320, AT2G33260, AT2G38450, AT2G39580, AT2G40480, AT2G40780, AT2G41780, AT2G42370, AT2G42390, AT2G43371, AT2G44140, AT2G44830, AT2G46040, AT2G48160, AT3G01360, AT3G01400, AT3G02065,
AT3G02100, AT3G02490, AT3G03030, AT3G03460, AT3G04220, AT3G04250, AT3G04980, AT3G05940, AT3G06170, AT3G06280, AT3G06690, AT3G07522, AT3G07550, AT3G07840, AT3G09010, AT3G10405, AT3G10630, AT3G11390, AT3G12775, AT3G16200, AT3G17261, AT3G18170, AT3G18330, AT3G18860, AT3G20180,
AT3G21360, AT3G26800, AT3G27480, AT3G28620, AT3G44190, AT3G45020, AT3G45430, AT3G45660, AT3G45673, AT3G45690, AT3G45910, AT3G46410, AT3G46668, AT3G46810, AT3G47070, AT3G47342, AT3G47530, AT3G49645, AT3G50400, AT3G52320, AT3G54080, AT3G54470, AT3G56340, AT3G56870, AT3G57220,
AT3G57900, AT3G57910, AT3G58370, AT3G58820, AT3G58960, AT3G59070, AT3G59890, AT3G60070, AT3G60380, AT3G60700, AT3G61118, AT3G62970, AT4G00030, AT4G01995, AT4G02655, AT4G04402, AT4G04680, AT4G07380, AT4G08380, AT4G10750, AT4G11000, AT4G12680, AT4G12710, AT4G14900, AT4G15563,
AT4G15810, AT4G15820, AT4G16710, AT4G16855, AT4G20840, AT4G21520, AT4G25386, AT4G26710, AT4G27640, AT4G28200, AT4G29030, AT4G29600, AT4G29610, AT4G30825, AT4G31310, AT4G32050, AT4G33170, AT4G33840, AT4G33860, AT4G34272, AT4G34280, AT4G35335, AT4G36000, AT4G36190, AT4G37100,
AT4G38290, AT4G38350, AT4G38545, AT4G39190, AT4G39345, AT4G39560, AT5G01720, AT5G01800, AT5G01890, AT5G03430, AT5G05100, AT5G05110, AT5G05200, AT5G05210, AT5G06220, AT5G06260, AT5G06265, AT5G06480, AT5G08050, AT5G08720, AT5G11280, AT5G12090, AT5G12470, AT5G13590, AT5G15500,
AT5G16285, AT5G16410, AT5G16420, AT5G16880, AT5G17180, AT5G18005, AT5G19050, AT5G19300, AT5G20550, AT5G20940, AT5G22315, AT5G22540, AT5G23110, AT5G23590, AT5G23600, AT5G27280, AT5G27310, AT5G28750, AT5G29807, AT5G32613, AT5G36730, AT5G36820, AT5G37400, AT5G38680, AT5G38895,
AT5G39850, AT5G40090, AT5G40100, AT5G41530, AT5G41730, AT5G41970, AT5G42050, AT5G42120, AT5G44574, AT5G45200, AT5G46160, AT5G48350, AT5G48900, AT5G48990, AT5G50410, AT5G51730, AT5G52220, AT5G52545, AT5G53600, AT5G53610, AT5G56610, AT5G57330, AT5G57815, AT5G58210, AT5G58450,
AT5G59613, AT5G59650, AT5G60820, AT5G62620, AT5G63065, AT5G63480, AT5G65015, AT5G65950, AT5G66060, AT5G66530, AT5G66535, ATMG00190, ATMG01240, ATPMEPCRD, AUR2, BPS3, BRX-LIKE3, BTI2, BTS, c-NAD-MDH1, CARB, CAT6, CBP60G, CCD1, CCD8,
CER7, CFM2, CHY1, CLPP6, CLPR1, CPSUFE, CRK16, CSD2, CYCA1;2, CYP71A20, CYP71B36, CYP721A1, CYP88A3, DNMT2, DPB2, DUF4, DUF7, EC1.4, ECA3, EDM2, EIF4B1, ELC, ELF5A-1, emb1427, EMB1923,
emb2204, emb2444, EMB2719, EMB3010, ENODL7, EXO84B, FAP1, FC1, FHY1, FMO GS-OX5, FRI, FRO6, FRO7, GAMMA CAL1, GCL2, GLR2.2, GolS2, GSTU14, HAP8, HD1, HEB2, HGL1, HINT 2, IQD22, IRT2,
IRX14, ITPK4, KCO6, KCS11, LAC3, LBD20, LCR15, LFY, LPAT5, MAC5B, MBD10, MBD9, MEE51, MIND, MIR162a, MIR404, MIR853, MOS6, mtHsc70-1, MYB28, NF-YB12, NF-YB13, NF-YC4, NPGR1, NRAMP4,
NRAMP6, NTH2, NTMC2T5.1, NUC, NUDT7, OCP3, OEP6, ORP2A, PAP14, PCNA2, pde194, PDV2, PGL34, PGSIP2, PHT4;2, PLAT3, PLC1, PMD2, POLGAMMA1, PP2-A3, PPR40, PRD3, PSAH2, PUB24, PUR5,
PyrD, RABA1b, RABA4a, RAD4, RALFL9, RBL7, RLP40, RLP48, RLP55, ROD1, RP1, RPB5C, RPN12b, RUL1, RUP2, SBT3.5, SC35, scpl14, SD3, SDG11, SERK1, SKIP1, SNI1, SOT18, SRFR1,
STY2, TAF6B, TBL42, TGH, TIM44-1, TIM8, TIP2, TRFL7, TRM5, TUA4, UBC35, UBC9, UCL1, UGT71C2, VMA10, WAKL1, WAKL5, WAKL6, WNK3, WRKY42, YAB2

Family: Nin-like
Product: Plant regulator RWP-RK family protein
